One subsystem of KBase model GCF_000093065.1, a genome-scale metabolic model of Candidatus Riesia pediculicola USDA: 5 reactions and 5 genes.
The model file names no subsystems; reactions are grouped by the subsystem or pathway that their identifiers have in BiGG, VMH, KEGG or MetaCyc, so a group may be only a fragment of its pathway.

reaction | equation | compartment | EC | gene rule | PMID
sedoheptulose-7-phosphate:D-glyceraldehyde-3-phosphate glyceronetransferase | Glyceraldehyde3-phosphate + Sedoheptulose7-phosphate <-> D-fructose-6-phosphate + D-Erythrose4-phosphate | cytosol | 2.2.1.2 | RIEPE_RS02355 | -
Sedoheptulose-7-phosphate:D-glyceraldehyde-3-phosphate glycolaldehyde transferase | Glyceraldehyde3-phosphate + Sedoheptulose7-phosphate <-> ribose-5-phosphate + D-Xylulose5-phosphate | cytosol | 2.2.1.1 | RIEPE_RS00915 | -
D-ribose-5-phosphate aldose-ketose-isomerase | ribose-5-phosphate <-> D-Ribulose5-phosphate | cytosol | 5.3.1.6 | RIEPE_RS00480 | -
D-Ribulose-5-phosphate 3-epimerase | D-Ribulose5-phosphate <-> D-Xylulose5-phosphate | cytosol | 5.1.3.1 | RIEPE_RS02305 | -
ATP:D-ribose-5-phosphate diphosphotransferase | ATP + ribose-5-phosphate <-> AMP + H+ + PRPP | cytosol | 2.7.6.1 | RIEPE_RS02010 | -

Genes: RIEPE_RS00480, RIEPE_RS02305, RIEPE_RS02355, RIEPE_RS02010, RIEPE_RS00915

Subsystem: Pentose phosphate pathway